Glycine cleavage in Anatilimnocola aggregata ETA A8

Genome GCF_007747655.1 (Planctomycetota); 5 of 5 orthologous groups present.

- GcvP1, Glycine cleavage system protein P (pyridoxal-binding), N-terminal domain (COG0403; EC 1.4.4.2): ETAA8_RS14100 (WP_145089149.1, 464 aa)
- GcvP2, Glycine cleavage system protein P (pyridoxal-binding), C-terminal domain (COG1003; EC 1.4.4.2): ETAA8_RS14105 (WP_145089152.1, 486 aa)
- GcvT, Glycine cleavage system protein T (aminomethyltransferase) (COG0404; EC 2.1.2.10): ETAA8_RS14090 (WP_145089143.1, 372 aa), ETAA8_RS16725 (WP_145090579.1, 325 aa)
- GcvH, Glycine cleavage system protein H (lipoate-binding) (COG0509): ETAA8_RS03315 (WP_238397668.1, 154 aa), ETAA8_RS14095 (WP_145089146.1, 130 aa)
- Lpd, Dihydrolipoyl dehydrogenase (COG1249; EC 1.8.1.4): ETAA8_RS06060 (WP_145086340.1, 463 aa), ETAA8_RS09210 (WP_145087698.1, 465 aa), ETAA8_RS29400 (WP_145097393.1, 489 aa)
